Organism: Geoalkalibacter ferrihydriticus DSM 17813. Proteins placed by automatic annotation (unreviewed entries).

Sub-pathway: (R)-pantoate from 3-methyl-2-oxobutanoate
Step 1 of 2: 3-methyl-2-oxobutanoate hydroxymethyltransferase (EC 2.1.2.11). Genes: panB (GFER_14625, A0A0C2HSR8)
  (6R)-5,10-methylene-5,6,7,8-tetrahydrofolate + 3-methyl-2-oxobutanoate + H2O = 2-dehydropantoate + (6S)-5,6,7,8-tetrahydrofolate [RHEA:11824]
Step 2 of 2: 2-dehydropantoate 2-reductase (EC 1.1.1.169). Genes: GFER_03680 (A0A0C2HL19)
  (R)-pantoate + NADP(+) = 2-dehydropantoate + NADPH + H(+) [RHEA:16233]

Sub-pathway: beta-alanine from L-aspartate
Step 1 of 1: aspartate 1-decarboxylase (EC 4.1.1.11). Genes: panD (GFER_14635, A0A0C2DQW3)
  L-aspartate + H(+) = beta-alanine + CO2 [RHEA:19497]

Sub-pathway: (R)-pantothenate from (R)-pantoate and beta-alanine
Step 1 of 1: pantoate--beta-alanine ligase (AMP-forming) (EC 6.3.2.1). Genes: panC (GFER_14630, A0A0C2EB58)
  (R)-pantoate + beta-alanine + ATP = (R)-pantothenate + AMP + diphosphate + H(+) [RHEA:10912]

Pathway: (R)-pantothenate biosynthesis (cofactor biosynthesis) in Geoalkalibacter ferrihydriticus DSM 17813.
